# Virion - Lassa virus and SFTS virus - Boleophthalmus pectinirostris (great blue-spotted mudskipper)
KEGG pathway bpec03273
Organism: Boleophthalmus pectinirostris (great blue-spotted mudskipper) (Eukaryotes > Animals > Fishes > other Teleostei)
The steps and any description are KEGG's general ones. This genome's genes are matched to them by orthology.
Class: Genetic Information Processing > Information processing in viruses

## Genes
  110157935: LOW QUALITY PROTEIN: dystroglycan-like [K06265]
  dag1 (110171127): dystroglycan [K06265]
  tfr1b (110161276): transferrin receptor protein 1-like [K06503]
  tfr1a (110173509): transferrin receptor protein 1 [K06503]
  lamp2 (110158874): lysosome-associated membrane glycoprotein 2 isoform X1 [K06528]
  lamp1a (110172867): lysosome-associated membrane glycoprotein 1 [K06528]
  lamp1b (110173206): lysosome-associated membrane glycoprotein 1-like [K06528]
  110168349: neuropilin-2-like [K06819]
  110166083: myosin-9-like [K10352]
  110166163: LOW QUALITY PROTEIN: myosin-10-like [K10352]
  myh9 (110171460): myosin-9 [K10352]
  myh11a (110175667): myosin-11 [K10352]
  pcdh11 (110158965): protocadherin-11 X-linked-like [K16498]
  pcdh20l (110163012): protocadherin-20-like [K16498]
  pcdh1a (110165148): protocadherin-1 [K16498]
  pcdh7a (110165305): protocadherin-7-like [K16498]
  110169278: protocadherin-1-like [K16498]
  pcdh7b (110172018): protocadherin-7 [K16498]
  pcdh9 (110172956): protocadherin-9 [K16498]
  pcdh20 (110173094): protocadherin-20 [K16498]
